# Aminobenzoate degradation - Pararhodospirillum photometricum
KEGG pathway rpm00627
Organism: Pararhodospirillum photometricum (Prokaryotes > Bacteria > Alphaproteobacteria > Pararhodospirillum)
The steps and any description are KEGG's general ones. This genome's genes are matched to them by orthology.
Only part of this genome's gene assignments is listed here.
Class: Metabolism > Xenobiotics biodegradation and metabolism

## Reactions
Benzoyl phosphate => Benzoate. Benzoyl phosphate + H2O <=> Benzoate + Orthophosphate (R01421, EC 3.6.1.7). Catalysed by acylphosphatase: acyP (RSPPHO_01273).
Links Ferulate and Feruloyl-CoA. Ferulate + CoA + ATP <=> Feruloyl-CoA + Products of ATP breakdown (R05744, EC 6.2.1.34). Catalysed by trans-feruloyl-CoA synthase: RSPPHO_02616.
Phenol => 4-Hydroxybenzoate. 4-Hydroxybenzoate <=> Phenol + CO2 (R01238, EC 4.1.1.61). Catalysed by flavin prenyltransferase: RSPPHO_01912.
Crotonoyl-CoA => (S)-3-Hydroxybutanoyl-CoA. (S)-3-Hydroxybutanoyl-CoA <=> Crotonoyl-CoA + H2O (R03026, EC 4.2.1.17). Catalysed by enoyl-CoA hydratase: RSPPHO_01357.
Benzonitrile => Benzoate. Benzonitrile + 2 H2O <=> Benzoate + Ammonia (R05591, EC 3.5.5.1). Catalysed by nitrilase: RSPPHO_00353.

## Other genes on the map
RSPPHO_02617: Enoyl-CoA hydratase\/carnithine racemase [K18383; EC 4.1.2.61]
